Clusters of the STRING functional association network
Organism: Puccinia graminis f. sp. tritici CRL 75-36-700-3

No apical meristem-associated, C-terminal domain, and Methylated histone binding: PGTG_00558, PGTG_03950, PGTG_04141, PGTG_06859, PGTG_08457, PGTG_10603, PGTG_11221, PGTG_11267, PGTG_15166, PGTG_19846, PGTG_20669, PGTG_20817, PGTG_21205, PGTG_21490, PGTG_21492, PGTG_21494
Methylated histone binding, and No apical meristem-associated, C-terminal domain: PGTG_08457, PGTG_10603, PGTG_11221, PGTG_19846, PGTG_21492, PGTG_21494
Methylated histone binding, and No apical meristem-associated, C-terminal domain: PGTG_00558, PGTG_04141, PGTG_06859, PGTG_20669, PGTG_20817, PGTG_21205
Mostly uncharacterized, incl. AhpD-like, and Asparagine catabolic process: PGTG_00854, PGTG_02494, PGTG_06039, PGTG_05949, PGTG_07911, PGTG_10156, PGTG_10167, PGTG_11065, PGTG_11717, PGTG_12347, PGTG_13790, PGTG_14122, PGTG_14126, PGTG_20394, PGTG_21159, PGTG_21437, PGTG_21509, PGTG_21489, PGTG_21706, PGTG_21919, PGTG_21979, PGTG_22521
Mostly uncharacterized, incl. AhpD-like, and Broad-Complex, Tramtrack and Bric a brac: PGTG_00854, PGTG_02494, PGTG_06039, PGTG_05949, PGTG_07911, PGTG_10156, PGTG_10167, PGTG_11717, PGTG_12347, PGTG_13790, PGTG_14122, PGTG_20394, PGTG_21437, PGTG_21706
Mixed, incl. DNA binding domain with preference for A/T rich regions, and Histone-lysine N-methyltransferase activity: PGTG_02494, PGTG_07911, PGTG_13790, PGTG_14122, PGTG_21437, PGTG_21706
Mixed, incl. AhpD-like, and Dioxygenase: PGTG_00854, PGTG_06039, PGTG_05949, PGTG_10156, PGTG_10167
Mixed, incl. GCM domain superfamily, and Filamentous growth: PGTG_21159, PGTG_21509, PGTG_21489, PGTG_21919, PGTG_22521
Integrase-like, catalytic domain superfamily, and DNA/RNA polymerase superfamily: PGTG_00466, PGTG_00411, PGTG_02166, PGTG_03622, PGTG_03716, PGTG_05014, PGTG_06584, PGTG_07069, PGTG_08088, PGTG_08091, PGTG_07565, PGTG_08690, PGTG_10576, PGTG_12459, PGTG_13385, PGTG_14044, PGTG_16360, PGTG_16410, PGTG_18152, PGTG_19215, PGTG_20663, PGTG_20668, PGTG_20791, PGTG_20792, PGTG_20924, PGTG_21091, PGTG_21112, PGTG_21198, PGTG_21422, PGTG_21636, PGTG_21579, PGTG_21682, PGTG_21715, PGTG_21780, PGTG_21781, PGTG_21868, PGTG_21890, PGTG_22037, PGTG_22040, PGTG_21995, PGTG_21906, PGTG_22081, PGTG_22178, PGTG_22179, PGTG_22325, PGTG_22332, PGTG_22333, PGTG_22334, PGTG_22288, PGTG_22277, PGTG_22398, PGTG_22339, PGTG_22536, PGTG_22628, PGTG_22607, PGTG_22608, PGTG_22593, PGTG_22594
Integrase-like, catalytic domain superfamily, and DNA/RNA polymerase superfamily: PGTG_00466, PGTG_00411, PGTG_02166, PGTG_03622, PGTG_05014, PGTG_06584, PGTG_07069, PGTG_08091, PGTG_07565, PGTG_08690, PGTG_12459, PGTG_13385, PGTG_14044, PGTG_16360, PGTG_16410, PGTG_18152, PGTG_19215, PGTG_20663, PGTG_20668, PGTG_20792, PGTG_20924, PGTG_21091, PGTG_21112, PGTG_21198, PGTG_21422, PGTG_21636, PGTG_21579, PGTG_21715, PGTG_21780, PGTG_21781, PGTG_21868, PGTG_21890, PGTG_22037, PGTG_22040, PGTG_21995, PGTG_21906, PGTG_22081, PGTG_22178, PGTG_22179, PGTG_22325, PGTG_22332, PGTG_22333, PGTG_22334, PGTG_22288, PGTG_22277, PGTG_22398, PGTG_22339, PGTG_22536, PGTG_22628, PGTG_22607, PGTG_22608, PGTG_22593, PGTG_22594
Integrase-like, catalytic domain superfamily, and DNA/RNA polymerase superfamily: PGTG_00466, PGTG_00411, PGTG_02166, PGTG_03622, PGTG_05014, PGTG_06584, PGTG_07069, PGTG_08690, PGTG_12459, PGTG_13385, PGTG_14044, PGTG_16360, PGTG_16410, PGTG_18152, PGTG_19215, PGTG_20663, PGTG_20668, PGTG_20792, PGTG_20924, PGTG_21091, PGTG_21112, PGTG_21422, PGTG_21636, PGTG_21579, PGTG_21715, PGTG_21780, PGTG_21781, PGTG_21868, PGTG_21890, PGTG_22037, PGTG_22040, PGTG_21995, PGTG_21906, PGTG_22081, PGTG_22178, PGTG_22179, PGTG_22325, PGTG_22332, PGTG_22333, PGTG_22288, PGTG_22398, PGTG_22339, PGTG_22536, PGTG_22607, PGTG_22608, PGTG_22593, PGTG_22594
Fucosyltransferase activity, and DNA/RNA polymerase superfamily: PGTG_00466, PGTG_00411, PGTG_02166, PGTG_05014, PGTG_06584, PGTG_07069, PGTG_08690, PGTG_12459, PGTG_14044, PGTG_16360, PGTG_16410, PGTG_19215, PGTG_20663, PGTG_20668, PGTG_20924, PGTG_21091, PGTG_21112, PGTG_21422, PGTG_21636, PGTG_21780, PGTG_21781, PGTG_21868, PGTG_22037, PGTG_22040, PGTG_21995, PGTG_21906, PGTG_22178, PGTG_22179, PGTG_22325, PGTG_22332, PGTG_22333, PGTG_22398, PGTG_22339, PGTG_22536, PGTG_22607, PGTG_22608
Fucosyltransferase activity, and DNA/RNA polymerase superfamily: PGTG_00466, PGTG_02166, PGTG_05014, PGTG_06584, PGTG_07069, PGTG_08690, PGTG_12459, PGTG_14044, PGTG_16360, PGTG_16410, PGTG_19215, PGTG_20663, PGTG_20924, PGTG_21091, PGTG_21112, PGTG_21422, PGTG_21636, PGTG_21780, PGTG_21781, PGTG_21868, PGTG_22037, PGTG_22040, PGTG_21995, PGTG_21906, PGTG_22178, PGTG_22179, PGTG_22333, PGTG_22339, PGTG_22536, PGTG_22607
DNA/RNA polymerase superfamily, and Fucosyltransferase activity: PGTG_00466, PGTG_02166, PGTG_05014, PGTG_06584, PGTG_08690, PGTG_16360, PGTG_16410, PGTG_19215, PGTG_20663, PGTG_21091, PGTG_21422, PGTG_21636, PGTG_21780, PGTG_21868, PGTG_21906, PGTG_22178, PGTG_22179, PGTG_22333, PGTG_22536, PGTG_22607
Fucosyltransferase activity, and DNA/RNA polymerase superfamily: PGTG_00466, PGTG_06584, PGTG_08690, PGTG_16360, PGTG_21422, PGTG_21780, PGTG_21868, PGTG_21906, PGTG_22178, PGTG_22179, PGTG_22536, PGTG_22607
Fucosyltransferase activity, and DNA/RNA polymerase superfamily: PGTG_06584, PGTG_16360, PGTG_21868, PGTG_21906, PGTG_22178, PGTG_22179
Integrase-like, catalytic domain superfamily, and DNA/RNA polymerase superfamily: PGTG_05014, PGTG_16410, PGTG_19215, PGTG_20663, PGTG_21091, PGTG_21636
Fucosyltransferase activity, and DNA/RNA polymerase superfamily: PGTG_12459, PGTG_14044, PGTG_21112, PGTG_21781, PGTG_22040, PGTG_21995
Integrase-like, catalytic domain superfamily, and DNA/RNA polymerase superfamily: PGTG_03622, PGTG_13385, PGTG_22081, PGTG_22288, PGTG_22593
Mixed, incl. Integrase/recombinase, N-terminal, and RAC1 GTPase cycle: PGTG_03220, PGTG_04727, PGTG_08947, PGTG_11542, PGTG_12609, PGTG_20623, PGTG_20709, PGTG_20876, PGTG_20964, PGTG_21249, PGTG_22038, PGTG_22028, PGTG_22133, PGTG_22547, PGTG_22805
Mixed, incl. Integrase/recombinase, N-terminal, and DNA/RNA polymerase superfamily: PGTG_03220, PGTG_20623, PGTG_20709, PGTG_20876, PGTG_20964, PGTG_21249, PGTG_22038, PGTG_22547
Integrase-like, catalytic domain superfamily, and Fucosyltransferase activity: PGTG_06113, PGTG_14336, PGTG_15924, PGTG_16129, PGTG_17401
Reverse transcriptase/Diguanylate cyclase domain, and Integrase-like, catalytic domain superfamily: PGTG_04474, PGTG_20875, PGTG_21166, PGTG_22255, PGTG_22813
Myb/SANT-like DNA-binding domain, and Immunoglobulin binding: PGTG_04702, PGTG_06949, PGTG_08783, PGTG_10005, PGTG_09450, PGTG_10392, PGTG_12371, PGTG_12591, PGTG_18321, PGTG_20648, PGTG_20649, PGTG_21641, PGTG_21663, PGTG_21950
Myb/SANT-like domain, and DDE transposase sub-family: PGTG_04702, PGTG_06949, PGTG_18321, PGTG_21663, PGTG_21950
Myb/SANT-like domain, and Immunoglobulin binding: PGTG_09450, PGTG_10392, PGTG_12371, PGTG_20648, PGTG_20649, PGTG_21641
tRNA methylation, and DUS-like, FMN-binding domain: PGTG_00436, PGTG_00141, PGTG_01428, PGTG_01864, PGTG_04078, PGTG_06211, PGTG_07571, TRM8, PGTG_10939, PGTG_12954, PGTG_13906, PGTG_14467, PGTG_16662, PGTG_19441, PGTG_21369, PGTG_22257, PGTG_22384, PGTG_22385
Protein ubiquitination, and Peptidase S8, subtilisin, His-active site: PGTG_00504, PGTG_00745, PGTG_00988, PGTG_01253, PGTG_01344, PGTG_02814, PGTG_02864, PGTG_02892, PGTG_03198, PGTG_04485, PGTG_04488, PGTG_04774, PGTG_06130, PGTG_05843, PGTG_06701, PGTG_06573, PGTG_07056, PGTG_07073, PGTG_06997, PGTG_08038, PGTG_08401, PGTG_08444, PGTG_09167, PGTG_09217, PGTG_08540, PGTG_08683, PGTG_09360, PGTG_09777, PGTG_10535, PGTG_10045, PGTG_11273, PGTG_12109, PGTG_12183, PGTG_13692, PGTG_13796, PGTG_13797, PGTG_14692, PGTG_15187, PGTG_14973, PGTG_15078, PGTG_16232, PGTG_16680, PGTG_17317, PGTG_18413, PGTG_18232, PGTG_18322, PGTG_18735, KEX1, PGTG_18683, PGTG_18684, PGTG_19505, PGTG_20538, PGTG_20802, PGTG_21059, PGTG_21188, PGTG_21359, PGTG_21918, PGTG_22001, PGTG_22224, PGTG_22617
tRNA methyltransferase complex, and tRNA pseudouridine synthase: PGTG_00436, PGTG_01428, PGTG_04078, PGTG_06211, PGTG_07571, TRM8, PGTG_13906, PGTG_14467, PGTG_16662, PGTG_22384, PGTG_22385
Protein ubiquitination, and Peptidase S8, subtilisin, His-active site: PGTG_00504, PGTG_00745, PGTG_00988, PGTG_01253, PGTG_01344, PGTG_02814, PGTG_02864, PGTG_02892, PGTG_03198, PGTG_04485, PGTG_04774, PGTG_06130, PGTG_05843, PGTG_06701, PGTG_07056, PGTG_07073, PGTG_06997, PGTG_08038, PGTG_08401, PGTG_08444, PGTG_09167, PGTG_09217, PGTG_08540, PGTG_08683, PGTG_09360, PGTG_09777, PGTG_10535, PGTG_10045, PGTG_11273, PGTG_12109, PGTG_12183, PGTG_13692, PGTG_13796, PGTG_13797, PGTG_14692, PGTG_15187, PGTG_14973, PGTG_15078, PGTG_16232, PGTG_16680, PGTG_17317, PGTG_18232, PGTG_18322, KEX1, PGTG_18683, PGTG_19505, PGTG_20538, PGTG_20802, PGTG_21059, PGTG_21188, PGTG_21359, PGTG_21918, PGTG_22001, PGTG_22224, PGTG_22617
Protein ubiquitination, and Peptidase S8, subtilisin, His-active site: PGTG_00504, PGTG_00745, PGTG_00988, PGTG_01253, PGTG_01344, PGTG_02814, PGTG_02864, PGTG_02892, PGTG_03198, PGTG_04485, PGTG_04774, PGTG_06130, PGTG_05843, PGTG_06701, PGTG_07056, PGTG_07073, PGTG_06997, PGTG_08038, PGTG_08401, PGTG_08444, PGTG_09167, PGTG_09217, PGTG_08683, PGTG_09360, PGTG_09777, PGTG_10535, PGTG_10045, PGTG_11273, PGTG_12109, PGTG_12183, PGTG_13796, PGTG_13797, PGTG_14692, PGTG_15187, PGTG_14973, PGTG_15078, PGTG_16232, PGTG_16680, PGTG_17317, PGTG_18232, PGTG_18322, KEX1, PGTG_18683, PGTG_19505, PGTG_20538, PGTG_21059, PGTG_21188, PGTG_21359, PGTG_21918, PGTG_22001
Protein ubiquitination, and Peptidase S8, subtilisin, His-active site: PGTG_00504, PGTG_00745, PGTG_00988, PGTG_01253, PGTG_01344, PGTG_02814, PGTG_02864, PGTG_02892, PGTG_03198, PGTG_04485, PGTG_04774, PGTG_06130, PGTG_05843, PGTG_06701, PGTG_07056, PGTG_07073, PGTG_08038, PGTG_08401, PGTG_08444, PGTG_09167, PGTG_09217, PGTG_08683, PGTG_09360, PGTG_09777, PGTG_10535, PGTG_10045, PGTG_12109, PGTG_12183, PGTG_13796, PGTG_13797, PGTG_14692, PGTG_15187, PGTG_14973, PGTG_15078, PGTG_16232, PGTG_16680, PGTG_17317, PGTG_18322, KEX1, PGTG_19505, PGTG_20538, PGTG_21059, PGTG_21188, PGTG_21918, PGTG_22001
Mixed, incl. Serine hydrolase activity, and Metalloendopeptidase activity: PGTG_00504, PGTG_00745, PGTG_00988, PGTG_01253, PGTG_02814, PGTG_02864, PGTG_02892, PGTG_04485, PGTG_04774, PGTG_06130, PGTG_05843, PGTG_06701, PGTG_07056, PGTG_07073, PGTG_08038, PGTG_08401, PGTG_08444, PGTG_09167, PGTG_08683, PGTG_09360, PGTG_09777, PGTG_10535, PGTG_10045, PGTG_12109, PGTG_12183, PGTG_13797, PGTG_14692, PGTG_15187, PGTG_14973, PGTG_16232, PGTG_16680, PGTG_17317, PGTG_18322, KEX1, PGTG_19505, PGTG_20538, PGTG_21059, PGTG_21188, PGTG_21918, PGTG_22001
Mixed, incl. Serine hydrolase activity, and Metalloendopeptidase activity: PGTG_00504, PGTG_00745, PGTG_01253, PGTG_02814, PGTG_02864, PGTG_02892, PGTG_04485, PGTG_04774, PGTG_06130, PGTG_05843, PGTG_06701, PGTG_07056, PGTG_07073, PGTG_08038, PGTG_08444, PGTG_08683, PGTG_09360, PGTG_09777, PGTG_10535, PGTG_10045, PGTG_12109, PGTG_12183, PGTG_13797, PGTG_14692, PGTG_15187, PGTG_14973, PGTG_16232, PGTG_16680, PGTG_17317, KEX1, PGTG_19505, PGTG_21059, PGTG_21188, PGTG_21918, PGTG_22001
Mixed, incl. Serine hydrolase activity, and Metalloendopeptidase activity: PGTG_00504, PGTG_00745, PGTG_01253, PGTG_02814, PGTG_02864, PGTG_04485, PGTG_06701, PGTG_07056, PGTG_07073, PGTG_08444, PGTG_08683, PGTG_09360, PGTG_09777, PGTG_10535, PGTG_10045, PGTG_12109, PGTG_12183, PGTG_13797, PGTG_14692, PGTG_15187, PGTG_14973, PGTG_16232, PGTG_16680, PGTG_17317, KEX1, PGTG_19505, PGTG_21059, PGTG_21188, PGTG_21918, PGTG_22001
tRNA methyltransferase complex: PGTG_00436, PGTG_04078, TRM8, PGTG_22384, PGTG_22385
Mixed, incl. Peptidase S8, subtilisin, His-active site, and Metalloendopeptidase activity: PGTG_00504, PGTG_00745, PGTG_01253, PGTG_02864, PGTG_06701, PGTG_07056, PGTG_07073, PGTG_08444, PGTG_08683, PGTG_09360, PGTG_10535, PGTG_10045, PGTG_12109, PGTG_12183, PGTG_13797, PGTG_14692, PGTG_15187, PGTG_16232, PGTG_16680, PGTG_17317, KEX1, PGTG_21059, PGTG_21188, PGTG_21918, PGTG_22001
Mixed, incl. Peptidase S8, subtilisin, His-active site, and Metalloendopeptidase activity: PGTG_00504, PGTG_00745, PGTG_01253, PGTG_07056, PGTG_07073, PGTG_08444, PGTG_08683, PGTG_09360, PGTG_10535, PGTG_10045, PGTG_12109, PGTG_12183, PGTG_13797, PGTG_14692, PGTG_15187, PGTG_16232, PGTG_16680, KEX1, PGTG_21188, PGTG_21918
Mixed, incl. Proteinase K-like catalytic domain, and Disintegrin domain: PGTG_00504, PGTG_00745, PGTG_01253, PGTG_08683, PGTG_09360, PGTG_10535, PGTG_10045, PGTG_12109, PGTG_12183, PGTG_14692, PGTG_15187, PGTG_16232, PGTG_16680, KEX1, PGTG_21188
Mixed, incl. Proteinase K-like catalytic domain, and Glycoprotein: PGTG_00504, PGTG_08683, PGTG_10045, PGTG_12109, PGTG_14692, PGTG_15187, PGTG_16680, KEX1
